Pentose phosphate pathway in Bodo saltans

Class: Carbohydrate degradation. Proteins placed by automatic annotation (unreviewed entries).

Sub-pathway: D-ribulose 5-phosphate from D-glucose 6-phosphate (oxidative stage)
Step 1 of 3: glucose-6-phosphate dehydrogenase (NADP(+)) (EC 1.1.1.49); glucose-6-phosphate dehydrogenase [NAD(P)(+)] (EC 1.1.1.363). Genes: BSAL_03280 (A0A0S4IKV7), BSAL_29755 (A0A0S4JKV9)
  D-glucose 6-phosphate + NADP(+) = 6-phospho-D-glucono-1,5-lactone + NADPH + H(+) [RHEA:15841]
Step 2 of 3: 6-phosphogluconolactonase (EC 3.1.1.31). Genes: BSAL_83135 (A0A0S4J8H1)
  6-phospho-D-glucono-1,5-lactone + H2O = 6-phospho-D-gluconate + H(+) [RHEA:12556]
Step 3 of 3: phosphogluconate dehydrogenase (NADP(+)-dependent, decarboxylating) (EC 1.1.1.44). Genes: BSAL_22015 (A0A0S4JHR8)
  6-phospho-D-gluconate + NADP(+) = D-ribulose 5-phosphate + CO2 + NADPH [RHEA:10116]
